Organism: Candolleomyces aberdarensis. Proteins placed by automatic annotation (unreviewed entries).

Sub-pathway: (R)-mevalonate from acetyl-CoA
Step 3 of 3: hydroxymethylglutaryl-CoA reductase (NADPH) (EC 1.1.1.34). Genes: EST38_g12255 (A0A4Q2D4C2), EST38_g11537 (A0A4Q2D6X2), EST38_g10565 (A0A4Q2D713), EST38_g9560 (A0A4Q2D9K9), EST38_g9563 (A0A4Q2DBB2), EST38_g8031 (A0A4Q2DDM2), EST38_g7920 (A0A4Q2DGR5), EST38_g4034 (A0A4Q2DNU9), EST38_g4032 (A0A4Q2DRZ5), EST38_g1491 (A0A4Q2DZC4)
  (R)-mevalonate + 2 NADP(+) + CoA = (3S)-3-hydroxy-3-methylglutaryl-CoA + 2 NADPH + 2 H(+) [RHEA:15989]

Pathway: (R)-mevalonate biosynthesis (metabolic intermediate biosynthesis) in Candolleomyces aberdarensis.
